Organism: Aquilegia oxysepala
Source: MapMan bin assignment (PLAZA 5.0)

Subgroup 1 (12):
Aqoxy1G03202, Aqoxy214s005, Aqoxy2G00976, Aqoxy2G03544, Aqoxy2G03599, Aqoxy3G00065, Aqoxy3G00067, Aqoxy3G02711, Aqoxy4G00308, Aqoxy4G00313, Aqoxy4G00895, Aqoxy7G00849

Subgroup 2 (4):
Aqoxy2G02197 Aqoxy6G01398 Aqoxy2G00645 Aqoxy6G00101

Phosphatidylglycerol lipase (2):
Aqoxy2G02792, Aqoxy7G00123

MapMan bin: Lipid metabolism > lipid degradation > phospholipase activities > phospholipase A1 activities
Identifier: 5.7.2.1
Parent bin: Lipid metabolism > lipid degradation > phospholipase activities
Child terms with annotated genes: Lipid metabolism > lipid degradation > phospholipase activities > phospholipase A1 activities > phospholipase A1 (PC-PLA1) (12); Lipid metabolism > lipid degradation > phospholipase activities > phospholipase A1 activities > phospholipase A1 (PA-PLA1) (4); Lipid metabolism > lipid degradation > phospholipase activities > phospholipase A1 activities > phosphatidylglycerol lipase (PLIP1) (2)
